# O-Antigen repeat unit biosynthesis - Wenzhouxiangella marina
KEGG pathway wma00542
Organism: Wenzhouxiangella marina (Prokaryotes > Bacteria > other Gammaproteobacteria > Wenzhouxiangella)
Derived from the reference map by orthology, which does not show that the pathway is active here.
Only part of this genome's gene assignments is listed here.
Class: Metabolism > Glycan biosynthesis and metabolism

[Genes]
WM2015_2416: Glycosyl transferase, family 4 [K02851; EC 2.7.8.33, 2.7.8.35]
